D-alanine biosynthesis in Micromonospora krabiensis

Class: Amino-acid biosynthesis. Proteins placed by automatic annotation (unreviewed entries).

Sub-pathway: D-alanine from L-alanine
Step 1 of 1: alanine racemase (EC 5.1.1.1). Genes: GA0070620_0551 (A0A1C3MXL6), GA0070620_5209 (A0A1C3NAP2)
  L-alanine = D-alanine [RHEA:20249]
